Gluconeogenesis in Psychroflexus sediminis

Class: Carbohydrate biosynthesis. Proteins placed by automatic annotation (unreviewed entries).

Member: glucose-6-phosphate isomerase (EC 5.3.1.9). Genes: pgi (SAMN04488027_10624, A0A1G7WNH7)
  alpha-D-glucose 6-phosphate = beta-D-fructose 6-phosphate [RHEA:11816]
Member: triose-phosphate isomerase (EC 5.3.1.1). Genes: tpiA (SAMN04488027_1169, A0A1G7Z0D1)
  D-glyceraldehyde 3-phosphate = dihydroxyacetone phosphate [RHEA:18585]
Member: phosphoenolpyruvate carboxykinase (ATP) (EC 4.1.1.49). Genes: pckA (SAMN04488027_101196, A0A1G7U1H9)
  oxaloacetate + ATP = phosphoenolpyruvate + ADP + CO2 [RHEA:18617]
Member: pyruvate carboxylase (EC 6.4.1.1). Genes: SAMN04488027_11436 (A0A1G7YU76)
  hydrogencarbonate + pyruvate + ATP = oxaloacetate + ADP + phosphate + H(+) [RHEA:20844]
